Lipid IV(A) biosynthesis in Gracilariopsis chorda

Class: Glycolipid biosynthesis. Proteins placed by automatic annotation (unreviewed entries).

Sub-pathway: lipid IV(A) from (3R)-3-hydroxytetradecanoyl-[acyl-carrier-protein] and UDP-N-acetyl-alpha-D-glucosamine
Step 2 of 6: UDP-3-O-acyl-N-acetylglucosamine deacetylase (EC 3.5.1.108). Genes: BWQ96_08288 (A0A2V3IIT3)
  a UDP-3-O-[(3R)-3-hydroxyacyl]-N-acetyl-alpha-D-glucosamine + H2O = a UDP-3-O-[(3R)-3-hydroxyacyl]-alpha-D-glucosamine + acetate [RHEA:67816]
